# Fatty acid biosynthesis - Polaromonas vacuolata
KEGG pathway pvac00061
Organism: Polaromonas vacuolata (Prokaryotes > Bacteria > Betaproteobacteria > Polaromonas)
Genes are placed on KEGG's reference pathway by orthology. The organism may not use every step.
Class: Metabolism > Lipid metabolism

Fatty acid biosynthesis, elongation (module M00083, complete in this genome)
Step 1: Acetyl-[acyl-carrier protein] + Malonyl-[acyl-carrier protein] => Acetoacetyl-[acp]. Acetyl-[acyl-carrier protein] + Malonyl-[acyl-carrier protein] <=> Acetoacetyl-[acp] + CO2 + Acyl-carrier protein (R04355, EC 2.3.1.179). Catalysed by 3-oxoacyl-[acyl-carrier-protein] synthase II: fabF_1 (HC248_00786).
Step 2: Acetoacetyl-[acp] <=> (3R)-3-Hydroxybutanoyl-[acyl-carrier protein]. (3R)-3-Hydroxybutanoyl-[acyl-carrier protein] + NADP+ <=> Acetoacetyl-[acp] + NADPH + H+ (R04533, EC 1.1.1.100). Catalysed by 3-oxoacyl-[acyl-carrier protein] reductase: fabG_1 (HC248_00631), fabG_2 (HC248_00784), tsaC1 (HC248_02098), fabG_3 (HC248_02293), fabG_4 (HC248_02300), fabG_5 (HC248_02613).
Step 3: (3R)-3-Hydroxybutanoyl-[acyl-carrier protein] <=> But-2-enoyl-[acyl-carrier protein]. (3R)-3-Hydroxybutanoyl-[acyl-carrier protein] <=> But-2-enoyl-[acyl-carrier protein] + H2O (R04428, EC 4.2.1.59). Catalysed by 3-hydroxyacyl-[acyl-carrier-protein] dehydratase: fabZ (HC248_02203).
Step 4: But-2-enoyl-[acyl-carrier protein] <=> Butyryl-[acp]. Butyryl-[acp] + NAD+ <=> But-2-enoyl-[acyl-carrier protein] + NADH + H+ (R04429, EC 1.3.1.9). Catalysed by enoyl-[acyl-carrier protein] reductase I: fabI (HC248_01716). Alternatively: Butyryl-[acp] + NADP+ <=> But-2-enoyl-[acyl-carrier protein] + NADPH + H+ (R04430, EC 1.3.1.10). Catalysed by enoyl-[acyl-carrier protein] reductase I: fabI.
Step 5: Butyryl-[acp] + Malonyl-[acyl-carrier protein] => 3-Oxohexanoyl-[acp]. Butyryl-[acp] + Malonyl-[acyl-carrier protein] <=> 3-Oxohexanoyl-[acp] + CO2 + Acyl-carrier protein (R04952, EC 2.3.1.179). Catalysed by 3-oxoacyl-[acyl-carrier-protein] synthase II: fabF_1.
Step 6: 3-Oxohexanoyl-[acp] <=> (3R)-3-Hydroxyhexanoyl-[acyl-carrier protein]. (3R)-3-Hydroxyhexanoyl-[acyl-carrier protein] + NADP+ <=> 3-Oxohexanoyl-[acp] + NADPH + H+ (R04953, EC 1.1.1.100). Catalysed by 3-oxoacyl-[acyl-carrier protein] reductase: fabG_1, fabG_2, tsaC1, fabG_3, fabG_4, fabG_5.
Step 7: (3R)-3-Hydroxyhexanoyl-[acyl-carrier protein] <=> trans-Hex-2-enoyl-[acp]. (3R)-3-Hydroxyhexanoyl-[acyl-carrier protein] <=> trans-Hex-2-enoyl-[acp] + H2O (R04954, EC 4.2.1.59). Catalysed by 3-hydroxyacyl-[acyl-carrier-protein] dehydratase: fabZ.
Step 8: trans-Hex-2-enoyl-[acp] <=> Hexanoyl-[acp]. Hexanoyl-[acp] + NAD+ <=> trans-Hex-2-enoyl-[acp] + NADH + H+ (R04955, EC 1.3.1.9). Catalysed by enoyl-[acyl-carrier protein] reductase I: fabI. Alternatively: Hexanoyl-[acp] + NADP+ <=> trans-Hex-2-enoyl-[acp] + NADPH + H+ (R04956, EC 1.3.1.10). Catalysed by enoyl-[acyl-carrier protein] reductase I: fabI.
Step 9: Hexanoyl-[acp] + Malonyl-[acyl-carrier protein] => 3-Oxooctanoyl-[acp]. Hexanoyl-[acp] + Malonyl-[acyl-carrier protein] <=> 3-Oxooctanoyl-[acp] + CO2 + Acyl-carrier protein (R04957, EC 2.3.1.179). Catalysed by 3-oxoacyl-[acyl-carrier-protein] synthase II: fabF_1.
Step 10: 3-Oxooctanoyl-[acp] <=> (3R)-3-Hydroxyoctanoyl-[acyl-carrier protein]. (3R)-3-Hydroxyoctanoyl-[acyl-carrier protein] + NADP+ <=> 3-Oxooctanoyl-[acp] + NADPH + H+ (R04536, EC 1.1.1.100). Catalysed by 3-oxoacyl-[acyl-carrier protein] reductase: fabG_1, fabG_2, tsaC1, fabG_3, fabG_4, fabG_5.
Step 11: (3R)-3-Hydroxyoctanoyl-[acyl-carrier protein] <=> trans-Oct-2-enoyl-[acp]. (3R)-3-Hydroxyoctanoyl-[acyl-carrier protein] <=> trans-Oct-2-enoyl-[acp] + H2O (R04537, EC 4.2.1.59). Catalysed by 3-hydroxyacyl-[acyl-carrier-protein] dehydratase: fabZ.
Step 12: trans-Oct-2-enoyl-[acp] <=> Octanoyl-[acp]. Octanoyl-[acp] + NAD+ <=> trans-Oct-2-enoyl-[acp] + NADH + H+ (R04958, EC 1.3.1.9). Catalysed by enoyl-[acyl-carrier protein] reductase I: fabI. Alternatively: Octanoyl-[acp] + NADP+ <=> trans-Oct-2-enoyl-[acp] + NADPH + H+ (R04959, EC 1.3.1.10). Catalysed by enoyl-[acyl-carrier protein] reductase I: fabI.
Step 13: Octanoyl-[acp] + Malonyl-[acyl-carrier protein] => 3-Oxodecanoyl-[acp]. Octanoyl-[acp] + Malonyl-[acyl-carrier protein] <=> 3-Oxodecanoyl-[acp] + CO2 + Acyl-carrier protein (R04960, EC 2.3.1.179). Catalysed by 3-oxoacyl-[acyl-carrier-protein] synthase II: fabF_1.
Step 14: 3-Oxodecanoyl-[acp] <=> (3R)-3-Hydroxydecanoyl-[acyl-carrier protein]. (3R)-3-Hydroxydecanoyl-[acyl-carrier protein] + NADP+ <=> 3-Oxodecanoyl-[acp] + NADPH (R04534, EC 1.1.1.100). Catalysed by 3-oxoacyl-[acyl-carrier protein] reductase: fabG_1, fabG_2, tsaC1, fabG_3, fabG_4, fabG_5.
Step 15: (3R)-3-Hydroxydecanoyl-[acyl-carrier protein] <=> trans-Dec-2-enoyl-[acp]. (3R)-3-Hydroxydecanoyl-[acyl-carrier protein] <=> trans-Dec-2-enoyl-[acp] + H2O (R04535, EC 4.2.1.59). Catalysed by 3-hydroxyacyl-[acyl-carrier-protein] dehydratase: fabZ.
Step 16: trans-Dec-2-enoyl-[acp] <=> Decanoyl-[acp]. Decanoyl-[acp] + NAD+ <=> trans-Dec-2-enoyl-[acp] + NADH + H+ (R04961, EC 1.3.1.9). Catalysed by enoyl-[acyl-carrier protein] reductase I: fabI. Alternatively: Decanoyl-[acp] + NADP+ <=> trans-Dec-2-enoyl-[acp] + NADPH + H+ (R04962, EC 1.3.1.10). Catalysed by enoyl-[acyl-carrier protein] reductase I: fabI.
Step 17: Decanoyl-[acp] + Malonyl-[acyl-carrier protein] => 3-Oxododecanoyl-[acp]. Decanoyl-[acp] + Malonyl-[acyl-carrier protein] <=> 3-Oxododecanoyl-[acp] + CO2 + Acyl-carrier protein (R04963, EC 2.3.1.179). Catalysed by 3-oxoacyl-[acyl-carrier-protein] synthase II: fabF_1.
Step 18: 3-Oxododecanoyl-[acp] <=> (3R)-3-Hydroxydodecanoyl-[acyl-carrier protein]. (3R)-3-Hydroxydodecanoyl-[acyl-carrier protein] + NADP+ <=> 3-Oxododecanoyl-[acp] + NADPH + H+ (R04964, EC 1.1.1.100). Catalysed by 3-oxoacyl-[acyl-carrier protein] reductase: fabG_1, fabG_2, tsaC1, fabG_3, fabG_4, fabG_5.
Step 19: (3R)-3-Hydroxydodecanoyl-[acyl-carrier protein] <=> trans-Dodec-2-enoyl-[acp]. (3R)-3-Hydroxydodecanoyl-[acyl-carrier protein] <=> trans-Dodec-2-enoyl-[acp] + H2O (R04965, EC 4.2.1.59). Catalysed by 3-hydroxyacyl-[acyl-carrier-protein] dehydratase: fabZ.
Step 20: trans-Dodec-2-enoyl-[acp] <=> Dodecanoyl-[acyl-carrier protein]. Dodecanoyl-[acyl-carrier protein] + NAD+ <=> trans-Dodec-2-enoyl-[acp] + NADH + H+ (R04724, EC 1.3.1.9). Catalysed by enoyl-[acyl-carrier protein] reductase I: fabI. Alternatively: Dodecanoyl-[acyl-carrier protein] + NADP+ <=> trans-Dodec-2-enoyl-[acp] + NADPH + H+ (R04725, EC 1.3.1.10). Catalysed by enoyl-[acyl-carrier protein] reductase I: fabI.
Step 21: Dodecanoyl-[acyl-carrier protein] + Malonyl-[acyl-carrier protein] => 3-Oxotetradecanoyl-[acp]. Dodecanoyl-[acyl-carrier protein] + Malonyl-[acyl-carrier protein] <=> 3-Oxotetradecanoyl-[acp] + CO2 + Acyl-carrier protein (R04726, EC 2.3.1.179). Catalysed by 3-oxoacyl-[acyl-carrier-protein] synthase II: fabF_1.
Step 22: 3-Oxotetradecanoyl-[acp] <=> (3R)-3-Hydroxytetradecanoyl-[acyl-carrier protein]. (3R)-3-Hydroxytetradecanoyl-[acyl-carrier protein] + NADP+ <=> 3-Oxotetradecanoyl-[acp] + NADPH + H+ (R04566, EC 1.1.1.100). Catalysed by 3-oxoacyl-[acyl-carrier protein] reductase: fabG_1, fabG_2, tsaC1, fabG_3, fabG_4, fabG_5.
Step 23: (3R)-3-Hydroxytetradecanoyl-[acyl-carrier protein] <=> trans-Tetradec-2-enoyl-[acp]. (3R)-3-Hydroxytetradecanoyl-[acyl-carrier protein] <=> trans-Tetradec-2-enoyl-[acp] + H2O (R04568, EC 4.2.1.59). Catalysed by 3-hydroxyacyl-[acyl-carrier-protein] dehydratase: fabZ.
Step 24: trans-Tetradec-2-enoyl-[acp] <=> Tetradecanoyl-[acp]. Tetradecanoyl-[acp] + NAD+ <=> trans-Tetradec-2-enoyl-[acp] + NADH + H+ (R04966, EC 1.3.1.9). Catalysed by enoyl-[acyl-carrier protein] reductase I: fabI. Alternatively: Tetradecanoyl-[acp] + NADP+ <=> trans-Tetradec-2-enoyl-[acp] + NADPH + H+ (R04967, EC 1.3.1.10). Catalysed by enoyl-[acyl-carrier protein] reductase I: fabI.
Step 25: Tetradecanoyl-[acp] + Malonyl-[acyl-carrier protein] => 3-Oxohexadecanoyl-[acp]. Tetradecanoyl-[acp] + Malonyl-[acyl-carrier protein] <=> 3-Oxohexadecanoyl-[acp] + CO2 + Acyl-carrier protein (R04968, EC 2.3.1.179). Catalysed by 3-oxoacyl-[acyl-carrier-protein] synthase II: fabF_1.
Step 26: 3-Oxohexadecanoyl-[acp] <=> (3R)-3-Hydroxypalmitoyl-[acyl-carrier protein]. (3R)-3-Hydroxypalmitoyl-[acyl-carrier protein] + NADP+ <=> 3-Oxohexadecanoyl-[acp] + NADPH + H+ (R04543, EC 1.1.1.100). Catalysed by 3-oxoacyl-[acyl-carrier protein] reductase: fabG_1, fabG_2, tsaC1, fabG_3, fabG_4, fabG_5.
Step 27: (3R)-3-Hydroxypalmitoyl-[acyl-carrier protein] <=> trans-Hexadec-2-enoyl-[acp]. (3R)-3-Hydroxypalmitoyl-[acyl-carrier protein] <=> trans-Hexadec-2-enoyl-[acp] + H2O (R04544, EC 4.2.1.59). Catalysed by 3-hydroxyacyl-[acyl-carrier-protein] dehydratase: fabZ.
Step 28: trans-Hexadec-2-enoyl-[acp] <=> Hexadecanoyl-[acp]. Hexadecanoyl-[acp] + NAD+ <=> trans-Hexadec-2-enoyl-[acp] + NADH + H+ (R04969, EC 1.3.1.9). Catalysed by enoyl-[acyl-carrier protein] reductase I: fabI. Alternatively: Hexadecanoyl-[acp] + NADP+ <=> trans-Hexadec-2-enoyl-[acp] + NADPH + H+ (R04970, EC 1.3.1.10). Catalysed by enoyl-[acyl-carrier protein] reductase I: fabI.

Fatty acid biosynthesis, initiation (module M00082, complete in this genome)
Step 1: Acetyl-CoA <=> Malonyl-CoA. ATP + Acetyl-CoA + HCO3- <=> ADP + Orthophosphate + Malonyl-CoA (R00742, EC 6.4.1.2). Catalysed by acetyl-CoA carboxylase, biotin carboxylase subunit: accC (HC248_02796); acetyl-CoA carboxylase carboxyl transferase subunit alpha: accA (HC248_01138); acetyl-CoA carboxylase carboxyl transferase subunit beta: accD (HC248_00938); acetyl-CoA carboxylase biotin carboxyl carrier protein: accB (HC248_02797).
Step 2: Malonyl-CoA => Malonyl-[acyl-carrier protein]. Malonyl-CoA + Acyl-carrier protein <=> CoA + Malonyl-[acyl-carrier protein] (R01626, EC 2.3.1.39). Catalysed by [acyl-carrier-protein] S-malonyltransferase: fabD (HC248_00783).
Step 3: From the substrate of step 1: Acetyl-CoA => Acetyl-[acyl-carrier protein]. Reaction R01624. No gene is listed for this step.
Step 4: Acetyl-[acyl-carrier protein] + Malonyl-[acyl-carrier protein] => Acetoacetyl-[acp]. Reaction R04355 (fabF_1), as in step 1 of module M00083.
* Alternative to steps 3-4: Acetyl-CoA + Malonyl-[acyl-carrier protein] => Acetoacetyl-[acp]. Acetyl-CoA + Malonyl-[acyl-carrier protein] <=> Acetoacetyl-[acp] + CoA + CO2 (R10707, EC 2.3.1.180). Catalysed by 3-oxoacyl-[acyl-carrier-protein] synthase III: fabH (HC248_00780).

Further reactions
* Hexadecanoic acid => Palmitoyl-CoA. ATP + Hexadecanoic acid + CoA <=> AMP + Palmitoyl-CoA + Diphosphate (R01280, EC 6.2.1.3). Catalysed by long-chain-fatty-acid---CoA ligase: HC248_00121, fadD (HC248_00229), HC248_00320.
* Acyl-[acyl-carrier protein] + Malonyl-[acyl-carrier protein] => 3-Oxoacyl-[acyl-carrier protein]. Acyl-[acyl-carrier protein] + Malonyl-[acyl-carrier protein] <=> 3-Oxoacyl-[acyl-carrier protein] + CO2 + Acyl-carrier protein (R02768, EC 2.3.1.179). Catalysed by 3-oxoacyl-[acyl-carrier-protein] synthase II: fabF_1.
* 3-Oxoacyl-[acyl-carrier protein] <=> (3R)-3-Hydroxyacyl-[acyl-carrier protein]. (3R)-3-Hydroxyacyl-[acyl-carrier protein] + NADP+ <=> 3-Oxoacyl-[acyl-carrier protein] + NADPH + H+ (R02767, EC 1.1.1.100). Catalysed by 3-oxoacyl-[acyl-carrier protein] reductase: fabG_1, fabG_2, tsaC1, fabG_3, fabG_4, fabG_5.
* (3R)-3-Hydroxyacyl-[acyl-carrier protein] <=> trans-2,3-Dehydroacyl-[acyl-carrier protein]. (3R)-3-Hydroxyacyl-[acyl-carrier protein] <=> trans-2,3-Dehydroacyl-[acyl-carrier protein] + H2O (R10208, EC 4.2.1.59). Catalysed by 3-hydroxyacyl-[acyl-carrier-protein] dehydratase: fabZ.
* trans-2,3-Dehydroacyl-[acyl-carrier protein] <=> Acyl-[acyl-carrier protein]. Acyl-[acyl-carrier protein] + NAD+ <=> trans-2,3-Dehydroacyl-[acyl-carrier protein] + NADH + H+ (R01403, EC 1.3.1.9). Catalysed by enoyl-[acyl-carrier protein] reductase I: fabI.
* trans-2,3-Dehydroacyl-[acyl-carrier protein] <=> Acyl-[acyl-carrier protein]. Acyl-[acyl-carrier protein] + NADP+ <=> trans-2,3-Dehydroacyl-[acyl-carrier protein] + NADPH + H+ (R01404, EC 1.3.1.10). Catalysed by enoyl-[acyl-carrier protein] reductase I: fabI.
* Hexadecanoyl-[acp] + Malonyl-[acyl-carrier protein] => 3-Oxostearoyl-[acp]. Hexadecanoyl-[acp] + Malonyl-[acyl-carrier protein] <=> 3-Oxostearoyl-[acp] + Acyl-carrier protein + CO2 (R07762, EC 2.3.1.179). Catalysed by 3-oxoacyl-[acyl-carrier-protein] synthase II: fabF_1.
* 3-Oxostearoyl-[acp] <=> (3R)-3-Hydroxyoctadecanoyl-[acyl-carrier protein]. 3-Oxostearoyl-[acp] + NADPH + H+ <=> (3R)-3-Hydroxyoctadecanoyl-[acyl-carrier protein] + NADP+ (R07763, EC 1.1.1.100). Catalysed by 3-oxoacyl-[acyl-carrier protein] reductase: fabG_1, fabG_2, tsaC1, fabG_3, fabG_4, fabG_5.
* (3R)-3-Hydroxyoctadecanoyl-[acyl-carrier protein] <=> (2E)-Octadecenoyl-[acp]. (3R)-3-Hydroxyoctadecanoyl-[acyl-carrier protein] <=> (2E)-Octadecenoyl-[acp] + H2O (R07764, EC 2.3.1.-, 4.2.1.-). Catalysed by 3-hydroxyacyl-[acyl-carrier-protein] dehydratase: fabZ.
* (2E)-Octadecenoyl-[acp] <=> Octadecanoyl-[acyl-carrier protein]. (2E)-Octadecenoyl-[acp] + NADH + H+ <=> Octadecanoyl-[acyl-carrier protein] + NAD+ (R07765, EC 1.3.1.9). Catalysed by enoyl-[acyl-carrier protein] reductase I: fabI.
* Long-chain fatty acid => Long-chain acyl-CoA. ATP + Long-chain fatty acid + CoA <=> AMP + Diphosphate + Long-chain acyl-CoA (R00390, EC 6.2.1.3). Catalysed by long-chain-fatty-acid---CoA ligase: HC248_00121, fadD, HC248_00320.

Other genes on the map
* acpP (HC248_00785): Acyl carrier protein [K02078]
* acpM (HC248_03460): Meromycolate extension acyl carrier protein [K02078]

Modules complete in this genome
* beta-Oxidation, acyl-CoA synthesis (M00086)
* Fatty acid biosynthesis, initiation (M00082)
* Fatty acid biosynthesis, elongation (M00083)
